Phosphoinositide 3-kinase (PI3K) family
Equus caballus pathway, WikiPathways WP5472
This pathway was inferred from Homo sapiens pathway WP5472.gpml (WP5472_r20261122115213) with a 92.0% conversion rate.

Lists of genes of four classes of PI3K genes.


Also drawn, without a connecting line: PIK3CA; PIK3C2A; PIK3CB; PIK3C2B; PIK3CG; PIK3C2G; PIK3CD; PIK3R1; PIK3R2; PIK3R3; PIK3R4; PIK3R5; PIK3R6

Genes and proteins (13): PIK3CA, PIK3CB, PIK3CG, PIK3CD, PIK3R1, PIK3R2, PIK3R3, PIK3R4, PIK3R5, PIK3R6, PIK3C2A, PIK3C2B, PIK3C2G

Diagram labels: Class 1 catalytic; Class 2; Class 3; Class 1 regulatory
References:
- Leevers SJ et al. (1999) Signalling through phosphoinositide 3-kinases: the lipids take centre stage. Curr Opin Cell Biol. PMID 10209156